Tetrahydrofolate interconversion in Trinickia dabaoshanensis

Class: One-carbon metabolism. Proteins placed by automatic annotation (unreviewed entries).

Member: glycine hydroxymethyltransferase (EC 2.1.2.1). Genes: glyA (C0Z18_23555, A0A2N7VHA5), glyA (C0Z18_05430, A0A2N7VXU7)
  (6R)-5,10-methylene-5,6,7,8-tetrahydrofolate + glycine + H2O = (6S)-5,6,7,8-tetrahydrofolate + L-serine [RHEA:15481]
Member: methylenetetrahydrofolate reductase (NADH) (EC 1.5.1.54); methylenetetrahydrofolate reductase [NAD(P)H] (EC 1.5.1.20). Genes: metF (C0Z18_11845, A0A2N7VSI0)
  (6S)-5-methyl-5,6,7,8-tetrahydrofolate + NAD(+) = (6R)-5,10-methylene-5,6,7,8-tetrahydrofolate + NADH + H(+) [RHEA:19821]
Member: methylenetetrahydrofolate dehydrogenase (NADP(+)) (EC 1.5.1.5); methenyltetrahydrofolate cyclohydrolase (EC 3.5.4.9). Genes: folD (C0Z18_01440, A0A2N7W374)
  (6R)-5,10-methylene-5,6,7,8-tetrahydrofolate + NADP(+) = (6R)-5,10-methenyltetrahydrofolate + NADPH [RHEA:22812]
  (6R)-5,10-methenyltetrahydrofolate + H2O = (6R)-10-formyltetrahydrofolate + H(+) [RHEA:23700]
